One subsystem of AGORA2 Salinibacterium amurskyense DSM 16400, a genome-scale metabolic model of Salinibacterium amurskyense DSM 16400, version 2.01: 9 reactions and 9 genes.

- Fe2+ + Protoporphyrin => 2 H+ + Protoheme in the cytosol. Ferrochelatase, Cytosol, encoded by CLV85_RS00805. MetaNetX MNXR70157.
- Farnesyl diphosphate + H2O + Protoheme => Heme O + Diphosphate in the cytosol. Heme O synthase (EC 2.5.1.-), encoded by CLV85_RS07865. MetaNetX MNXR83103.
- L-Glutamate 1-semialdehyde <=> 5-Amino-4-oxopentanoate in the cytosol. glutamate-1-semialdehyde aminotransferase (EC 5.4.3.8), encoded by CLV85_RS00790 or CLV85_RS08690. MetaNetX MNXR2422.
- 2 5-Amino-4-oxopentanoate => 2 H2O + H+ + Porphobilinogen in the cytosol. Porphobilinogen Synthase (EC 4.2.1.24), encoded by CLV85_RS00795. Rhea 24067; KEGG R00036; MetaNetX MNXR103095.
- H2O + 4 Porphobilinogen => Hydroxymethylbilane + 4 Ammonium in the cytosol. Hydroxymethylbilane Synthase (EC 2.5.1.61, 4.3.1.8), encoded by CLV85_RS00800. Rhea 13188; KEGG R00084; MetaNetX MNXR100658.
- Hydroxymethylbilane => H2O + Uroporphyrinogen III in the cytosol. Uroporphyrinogen-Iii Synthase (EC 4.2.1.75), encoded by CLV85_RS00770. KEGG R03165; MetaNetX MNXR105139.
- 4 H+ + Uroporphyrinogen III => 4 CO2 + Coproporphyrinogen III in the cytosol. Uroporphyrinogen Decarboxylase (Uroporphyrinogen Iii) (EC 4.1.1.37), encoded by CLV85_RS00820. KEGG R03197; MetaNetX MNXR105140.
- Coproporphyrinogen III + 2 H+ + O2 => 2 CO2 + 2 H2O + Protoporphyrinogen IX in the cytosol. Coproporphyrinogen Oxidase (O2 Required) (EC 1.3.3.3), encoded by CLV85_RS06745. Rhea 18260; KEGG R03220; MetaNetX MNXR96880.
- UroporphyrinogenI + 4 H+ => 4 CO2 + Coproporphyrinogen I in the cytosol. uroporphyrinogen decarboxylase (uroporphyrinogen I) (EC 4.1.1.37), encoded by CLV85_RS00820. MetaNetX MNXR5289.

Subsystem: Heme synthesis